Organism: Homo sapiens

Predicted complexes listed under this subunit:
- [this subunit], ACRV1, FAM78A [hu.MAP3]

Subunit: ASNS